Pathway: Ascorbate and aldarate metabolism - Pectobacterium parmentieri RNS 08-42-1A
KEGG pathway ppar00053
Organism: Pectobacterium parmentieri RNS 08-42-1A (Prokaryotes > Bacteria > Enterobacteria > Pectobacterium)
The steps and any description are KEGG's general ones. This genome's genes are matched to them by orthology.
Class: Metabolism > Carbohydrate metabolism

Ascorbate degradation, ascorbate => D-xylulose-5P (module M00550, partly present):
(1) Ascorbate => L-Ascorbate 6-phosphate. Protein N(pi)-phospho-L-histidine + Ascorbate <=> Protein histidine + L-Ascorbate 6-phosphate (R07671, EC 2.7.1.194). Catalysed by ascorbate PTS system EIIA or EIIAB component: A8F97_07390, A8F97_01000, cmtB (A8F97_15075); ascorbate PTS system EIIB component: A8F97_07375, A8F97_15070; ascorbate PTS system EIIC component: A8F97_07380, A8F97_15065.
(2) L-Ascorbate 6-phosphate => 3-Dehydro-L-gulonate 6-phosphate. Reaction R07677. No gene is listed for this step.
(3) 3-Dehydro-L-gulonate 6-phosphate => L-Xylulose 5-phosphate. 3-Dehydro-L-gulonate 6-phosphate + H+ <=> L-Xylulose 5-phosphate + CO2 (R07125, EC 4.1.1.85). Catalysed by 3-dehydro-L-gulonate-6-phosphate decarboxylase: sgbH (A8F97_22040).
(4) L-Xylulose 5-phosphate => L-Ribulose 5-phosphate. L-Ribulose 5-phosphate <=> L-Xylulose 5-phosphate (R03244, EC 5.1.3.22). Catalysed by L-ribulose-5-phosphate 3-epimerase: A8F97_22035.
(5) L-Ribulose 5-phosphate <=> D-Xylulose 5-phosphate (R05850, EC 5.1.3.4). Catalysed by L-ribulose-5-phosphate 4-epimerase: A8F97_05495, A8F97_22030.

Further reactions:
UDP-glucose => UDP-glucuronate. UDP-glucose + H2O + 2 NAD+ <=> UDP-glucuronate + 2 NADH + 2 H+ (R00286, EC 1.1.1.22). Catalysed by UDPglucose 6-dehydrogenase: A8F97_12130.
L-Gulonate <=> L-Gulono-1,4-lactone. L-Gulono-1,4-lactone + H2O <=> L-Gulonate (R02933, EC 3.1.1.17). Catalysed by gluconolactonase: A8F97_22065.
D-Glucarate <=> 5-Dehydro-4-deoxy-D-glucarate. D-Glucarate <=> 5-Dehydro-4-deoxy-D-glucarate + H2O (R02752, EC 4.2.1.40). Catalysed by glucarate dehydratase: A8F97_00855.
5-Dehydro-4-deoxy-D-glucarate <=> 2-Hydroxy-3-oxopropanoate + Pyruvate. 5-Dehydro-4-deoxy-D-glucarate <=> Pyruvate + 2-Hydroxy-3-oxopropanoate (R02754, EC 4.1.2.20). Catalysed by 2-dehydro-3-deoxyglucarate aldolase: A8F97_00860.
2-Hydroxy-3-oxopropanoate + Pyruvate <=> 2-Dehydro-3-deoxy-D-glucarate (R03277, EC 4.1.2.20). Catalysed by 2-dehydro-3-deoxyglucarate aldolase: A8F97_00860.
D-Glucarate <=> 2-Dehydro-3-deoxy-D-glucarate. D-Glucarate <=> 2-Dehydro-3-deoxy-D-glucarate + H2O (R08056, EC 4.2.1.40). Catalysed by glucarate dehydratase: A8F97_00855.
L-Galactonate => D-Tagaturonate. L-Galactonate + NAD+ <=> D-Tagaturonate + NADH + H+ (R12146, EC 1.1.1.414). Catalysed by L-galactonate 5-dehydrogenase: A8F97_18040.
3-Dehydro-L-gulonate <=> (4R,5S)-4,5,6-Trihydroxy-2,3-dioxohexanoate. 3-Dehydro-L-gulonate + NAD+ <=> (4R,5S)-4,5,6-Trihydroxy-2,3-dioxohexanoate + NADH + H+ (R02637, EC 1.1.1.130). Catalysed by 3-dehydro-L-gulonate 2-dehydrogenase: A8F97_22060.
3-Dehydro-L-gulonate <=> (4R,5S)-4,5,6-Trihydroxy-2,3-dioxohexanoate. 3-Dehydro-L-gulonate + NADP+ <=> (4R,5S)-4,5,6-Trihydroxy-2,3-dioxohexanoate + NADPH + H+ (R02639, EC 1.1.1.130). Catalysed by 3-dehydro-L-gulonate 2-dehydrogenase: A8F97_22060.
D-Galactarate <=> 5-Dehydro-4-deoxy-D-glucarate. D-Galactarate <=> 5-Dehydro-4-deoxy-D-glucarate + H2O (R05608, EC 4.2.1.42). Catalysed by galactarate dehydratase: A8F97_00840; L-talarate/galactarate dehydratase: A8F97_01720.
3-Dehydro-L-gulonate => 3-Dehydro-L-gulonate 6-phosphate. 3-Dehydro-L-gulonate + ATP <=> 3-Dehydro-L-gulonate 6-phosphate + ADP (R07127, EC 2.7.1.53). Catalysed by L-xylulokinase: A8F97_22045.
